One subsystem of Oleispira_sp__MAG_01__testmultiplegenomes_RAST_fbamodel_SEED_model (TheMEMOLab/SalmonMicrobialGenomeAtlas_SMGA), a genome-scale metabolic model of Oleispira sp.: 35 reactions and 31 genes.
The model file names no subsystems; reactions are grouped by the subsystem or pathway that their identifiers have in BiGG, VMH, KEGG or MetaCyc, so a group may be only a fragment of its pathway.

reaction | equation | compartment | EC | gene rule | PMID
Uroporphyrinogen I carboxy-lyase | 4 H+ + UroporphyrinogenI -> 4 CO2 + CoproporphyrinogenI | cytosol_0 | 4.1.1.37 | Oleispira_sp._MAG_01__testmultiplegenomes.RAST.CDS.555 | -
S-Adenosyl-L-methionine:precorrin-4 C20-methyltransferase | S-Adenosyl-L-methionine + Precorrin 2 <-> S-Adenosyl-homocysteine + H+ + Precorrin 3A | cytosol_0 | 2.1.1.130 | Oleispira_sp._MAG_01__testmultiplegenomes.RAST.CDS.1748 | -
S-adenosyl-L-methionine:precorrin-4 C11 methyltransferase | S-Adenosyl-L-methionine + Precorrin 4 <-> S-Adenosyl-homocysteine + H+ + Precorrin 5 | cytosol_0 | 2.1.1.133 | Oleispira_sp._MAG_01__testmultiplegenomes.RAST.CDS.1745 | -
S adenosyl L methionine cobalt precorrin 5B C1 methyltransferase | S-Adenosyl-L-methionine + Cobalt-precorrin 5B <-> S-Adenosyl-homocysteine + H+ + Cobalt-precorrin 6 | cytosol_0 | 2.1.1.195 | Oleispira_sp._MAG_01__testmultiplegenomes.RAST.CDS.1752 | -
S-Adenosyl-L-methionine:precorrin-3B C17-methyltransferase | S-Adenosyl-L-methionine + Precorrin 3B <-> S-Adenosyl-homocysteine + 2 H+ + Precorrin 4 | cytosol_0 | 2.1.1.131 | Oleispira_sp._MAG_01__testmultiplegenomes.RAST.CDS.1746 | -
ATP:cob(I)yrinic acid-a,c-diamide Cobeta-adenosyltransferase | ATP + H+ + Cob(I)yrinate diamide -> Triphosphate + Adenosyl cobyrinate diamide | cytosol_0 | 2.5.1.17 | Oleispira_sp._MAG_01__testmultiplegenomes.RAST.CDS.3362 or Oleispira_sp._MAG_01__testmultiplegenomes.RAST.CDS.1755 | -
adenosylcobyric acid synthase (glutamine-hydrolysing) | 4 H2O + 4 ATP + 4 L-Glutamine + Adenosyl cobyrinate diamide -> 4 ADP + 4 Phosphate + 4 L-Glutamate + 4 H+ + Adenosylcobyric acid | cytosol_0 | 6.3.5.10 | Oleispira_sp._MAG_01__testmultiplegenomes.RAST.CDS.2398 or Oleispira_sp._MAG_01__testmultiplegenomes.RAST.CDS.3355 | -
adenosylcobyric acid:(R)-1-aminopropan-2-yl phosphate ligase | ATP + (R)-1-Aminopropan-2-yl phosphate + Adenosylcobyric acid -> ADP + Phosphate + H+ + Adenosyl cobinamide phosphate | cytosol_0 | 6.3.1.10 | Oleispira_sp._MAG_01__testmultiplegenomes.RAST.CDS.3356 | -
Adenosyl cobinamide phosphate guanyltransferase | GTP + Adenosyl cobinamide phosphate -> PPi + H+ + Adenosylcobinamide-GDP | cytosol_0 | 2.7.7.62 | Oleispira_sp._MAG_01__testmultiplegenomes.RAST.CDS.2402 | -
Adenosylcobalamin 5'-phosphate synthase | alpha-Ribazole + Adenosylcobinamide-GDP <-> H+ + GMP + Calomide | cytosol_0 | 2.7.8.26 | Oleispira_sp._MAG_01__testmultiplegenomes.RAST.CDS.2399 | -
adenosylcobyric acid:(R)-1-aminopropan-2-ol ligase (ADP-forming) | ATP + 1-Aminopropan-2-ol + Adenosylcobyric acid -> ADP + Phosphate + H+ + Adenosyl cobinamide | cytosol_0 | 6.3.1.10 | Oleispira_sp._MAG_01__testmultiplegenomes.RAST.CDS.3356 | -
Adenosyl cobinamide kinase | ATP + Adenosyl cobinamide -> ADP + H+ + Adenosyl cobinamide phosphate | cytosol_0 | 2.7.1.156 | Oleispira_sp._MAG_01__testmultiplegenomes.RAST.CDS.2402 | -
rxn04413 | GTP + Adenosyl cobinamide -> GDP + H+ + Adenosyl cobinamide phosphate | cytosol_0 | 2.7.1.156 | Oleispira_sp._MAG_01__testmultiplegenomes.RAST.CDS.2402 | -
5 aminolevulinate hydro lyase adding 5 aminolevulinate and cyclizing porphobilinogen forming | 2 5-Aminolevulinate -> 2 H2O + H+ + Porphobilinogen | cytosol_0 | 4.2.1.24 | Oleispira_sp._MAG_01__testmultiplegenomes.RAST.CDS.968 | -
porphobilinogen 4 2 carboxyethyl 3 carboxymethylpyrrol 2 ylmethyltransferase hydrolysing | H2O + 4 Porphobilinogen -> 4 NH3 + Hydroxymethylbilane | cytosol_0 | 2.5.1.61, 4.3.1.8 | Oleispira_sp._MAG_01__testmultiplegenomes.RAST.CDS.545 | -
Hydroxymethylbilane hydro-lyase(cyclizing) | Hydroxymethylbilane -> H2O + UroporphyrinogenIII | cytosol_0 | 4.2.1.75 | unknown gene | -
Uroporphyrinogen-III carboxy-lyase | 4 H+ + UroporphyrinogenIII -> 4 CO2 + CoproporphyrinogenIII | cytosol_0 | 4.1.1.37 | Oleispira_sp._MAG_01__testmultiplegenomes.RAST.CDS.555 | -
Coproporphyrinogen:oxygen oxidoreductase(decarboxylating) | O2 + 2 H+ + CoproporphyrinogenIII -> 2 H2O + 2 CO2 + ProtoporphyrinogenIX | cytosol_0 | 1.3.3.3 | Oleispira_sp._MAG_01__testmultiplegenomes.RAST.CDS.3116 | -
S-Adenosyl-L-methionine:uroporphyrin-III C-methyltransferase | NAD + Precorrin 2 <-> NADH + 2 H+ + Sirohydrochlorin | cytosol_0 | 1.3.1.76 | Oleispira_sp._MAG_01__testmultiplegenomes.RAST.CDS.3152 | -
sirohydrochlorin cobalt-lyase | Co2+ + Sirohydrochlorin <-> 2 H+ + Cobalt-precorrin 2 | cytosol_0 | 4.99.1.3 | Oleispira_sp._MAG_01__testmultiplegenomes.RAST.CDS.1744 or Oleispira_sp._MAG_01__testmultiplegenomes.RAST.CDS.1482 | -
S-Adenosyl-L-methionine:uroporphyrin-III C-methyltransferase | 2 H+ + Siroheme <-> Sirohydrochlorin + Fe2+ | cytosol_0 | 4.99.1.4 | Oleispira_sp._MAG_01__testmultiplegenomes.RAST.CDS.3152 | -
protoheme ferro lyase protoporphyrin forming | Protoporphyrin + Fe2+ <-> Heme + 2 H+ | cytosol_0 | 4.99.1.1 | Oleispira_sp._MAG_01__testmultiplegenomes.RAST.CDS.1020 | -
Fe(II):oxygen oxidoreductase | O2 + 4 H+ + 4 Fe2+ -> 2 H2O + 4 fe3 | cytosol_0 | 1.16.3.1 | Oleispira_sp._MAG_01__testmultiplegenomes.RAST.CDS.906 or Oleispira_sp._MAG_01__testmultiplegenomes.RAST.CDS.905 | -
L-threonine-O-3-phosphate carboxy-lyase | H+ + L-Threonine phosphate -> CO2 + (R)-1-Aminopropan-2-yl phosphate | cytosol_0 | 4.1.1.81 | Oleispira_sp._MAG_01__testmultiplegenomes.RAST.CDS.3357 | -
(S)-4-Amino-5-oxopentanoate 4,5-aminomutase | 5-Aminolevulinate <-> L-Glutamate1-semialdehyde | cytosol_0 | 5.4.3.8 | Oleispira_sp._MAG_01__testmultiplegenomes.RAST.CDS.413 | -
cobalt precorrin 5A acylhydrolase | H2O + Cobalt-precorrin 5 <-> Acetaldehyde + Cobalt-precorrin 5B | cytosol_0 | 3.7.1.12 | Oleispira_sp._MAG_01__testmultiplegenomes.RAST.CDS.1747 | -
S Adenosyl L methionine 1 precorrin 6Y C5 15 methyltransferase C 12 decarboxylating | 2 S-Adenosyl-L-methionine + Precorrin 6B -> CO2 + 2 S-Adenosyl-homocysteine + 2 H+ + Precorrin 8 | cytosol_0 | 2.1.1.132 | Oleispira_sp._MAG_01__testmultiplegenomes.RAST.CDS.1749 | -
Precorrin 8X 11,12-methylmutase | 3 H+ + Precorrin 8 <-> Hydrogenobyrinate | cytosol_0 | 5.4.1.2, 5.4.99.61 | Oleispira_sp._MAG_01__testmultiplegenomes.RAST.CDS.1750 | -
hydrogenobyrinic-acid-a,c-diamide:cobalt cobalt-ligase (ADP-forming) | H2O + ATP + Co2+ + Hydrogenobyrinate diamide -> ADP + Phosphate + 2 H+ + Cob(II)yrinate diamide | cytosol_0 | 6.6.1.2 | Oleispira_sp._MAG_01__testmultiplegenomes.RAST.CDS.1394 | -
ATP:cobinamide Cobeta-adenosyltransferase | ATP + H+ + Cobinamide -> Triphosphate + Adenosyl cobinamide | cytosol_0 | 2.5.1.17 | Oleispira_sp._MAG_01__testmultiplegenomes.RAST.CDS.3362 or Oleispira_sp._MAG_01__testmultiplegenomes.RAST.CDS.1755 or Oleispira_sp._MAG_01__testmultiplegenomes.RAST.CDS.1755 | -
ATP:cob(I)alamin Co-beta-adenosyltransferase | ATP + Cbl -> Calomide + Triphosphate | cytosol_0 | 2.5.1.17 | Oleispira_sp._MAG_01__testmultiplegenomes.RAST.CDS.3362 or Oleispira_sp._MAG_01__testmultiplegenomes.RAST.CDS.1755 | -
cobyrinate L glutamine amido ligase ADP forming | 2 H2O + 2 ATP + 2 L-Glutamine + Cobyrinate -> 2 ADP + 2 Phosphate + 2 L-Glutamate + 2 H+ + Cob(II)yrinate diamide | cytosol_0 | 6.3.5.11 | Oleispira_sp._MAG_01__testmultiplegenomes.RAST.CDS.1754 | -
Nicotinate nucleotide dimethylbenzimidazole phospho D ribosyltransferase | Nicotinate ribonucleotide + Dimethylbenzimidazole <-> H+ + Niacin + alpha-Ribazole 5'-phosphate | cytosol_0 | 2.4.2.21 | Oleispira_sp._MAG_01__testmultiplegenomes.RAST.CDS.2401 | -
alpha-ribazole 5-phosphate phosphatase | H2O + alpha-Ribazole 5'-phosphate -> Phosphate + alpha-Ribazole | cytosol_0 | 3.1.3.73 | Oleispira_sp._MAG_01__testmultiplegenomes.RAST.CDS.2400 | -
precorrin-6Y:NADP+ oxidoreductase | NADP + Precorrin 6B <-> NADPH + H+ + Precorrin 6A | cytosol_0 | 1.3.1.54 | Oleispira_sp._MAG_01__testmultiplegenomes.RAST.CDS.1751 | -

Subsystem: Porphyrin and chlorophyll metabolism